Organism: Vicia faba var. faba

Inferred computationally, by protein orthology, from the curated rice pathway; names of forms and residue numbers follow that pathway's proteins.

Steps, following the curated links (steps without a link are placed after those that make their inputs):

1. Fructose 1,6-bisphosphate <=> dihydroxyacetone phosphate + glyceraldehyde 3-phosphate [cytosol]
Reaction: F1,6PP → DHAP + GA3P
Takes place in: cytosol
Catalyst: fructose-bisphosphate aldolase, fructose-bisphosphate aldolase activity (EC 4.1.2.13)
Where:
  F1,6PP = beta-D-fructofuranose 1,6-bisphosphate(4-)
  DHAP = glycerone phosphate(2-)
  GA3P = D-glyceraldehyde 3-phosphate(2-)
  fructose-bisphosphate aldolase = any of Homologues of fructose-bisphospate aldolase (LOC_OS01G67860.1)
  Homologues of fructose-bisphospate aldolase (LOC_OS01G67860.1) = any of Vfaba.Hedin2.R1.Ung025480, Vfaba.Hedin2.R1.Ung025440, Vfaba.Hedin2.R1.1g221400, Vfaba.Hedin2.R1.3g046560
Leads to: step 2
Leads on, in another pathway, to: Fructose-bisphosphatase; D-glyceraldehyde 3-phosphate <=> dihydroxyacetone phosphate

2. D-glyceraldehyde 3-phosphate + NAD+ + orthophosphate <=> 1,3-bisphospho-D-glycerate + NADH + H+ [cytosol]
Reaction: GA3P + NAD+ + Pi → 1,3BPG + NADH + H+
Takes place in: cytosol
Catalyst: Homologues of glyceraldehyde-3-phosphate dehydrogenase (LOC_OS08G03290.1), glyceraldehyde-3-phosphate dehydrogenase (NAD+) (phosphorylating) activity (EC 1.2.1.12)
Where:
  1,3BPG = 3-phosphonato-D-glyceroyl phosphate(4-)
  Homologues of glyceraldehyde-3-phosphate dehydrogenase (LOC_OS08G03290.1) = any of Vfaba.Hedin2.R1.1g361480, Vfaba.Hedin2.R1.4g150200, Vfaba.Hedin2.R1.1g121000, Vfaba.Hedin2.R1.1g361400, Vfaba.Hedin2.R1.2g112920
Leads to: step 3
Leads on, in another pathway, to: 1,3-bisphospho-D-glycerate + ADP <=> 3-phosphoglycerate + ATP; Fructose 1,6-bisphosphate <=> dihydroxyacetone phosphate + glyceraldehyde 3-phosphate

3. 1,3-bisphospho-D-glycerate + ADP <=> 3-phosphoglycerate + ATP [cytosol]
Reaction: 1,3BPG + ADP → 3PG + ATP
Takes place in: cytosol
Catalyst: phosphoglycerate kinase, phosphoglycerate kinase activity (EC 2.7.2.3)
Where:
  3PG = 3-phosphonato-D-glycerate(3-)
  phosphoglycerate kinase = any of Vfaba.Hedin2.R1.1g303320
Leads on, in another pathway, to: Glyceraldehyde-3-phosphate dehydrogenase (NAD(P)) (phosphorylating)

4. alpha-D-glucose 6-phosphate <=> fructose-6-phosphate [cytosol]
Reaction: G6P → Fru(6)P
Takes place in: cytosol
Catalyst: glucose 6-phosphate isomerases, glucose-6-phosphate isomerase activity (EC 5.3.1.9)
Where:
  G6P = alpha-D-glucose 6-phosphate(2-)
  Fru(6)P = beta-D-fructofuranose 6-phosphate(2-)
  glucose 6-phosphate isomerases = any of Vfaba.Hedin2.R1.1g138720, Vfaba.Hedin2.R1.1g218320
Follows, from another pathway: Phosphoglucomutase

Participating genes (12): Vfaba.Hedin2.R1.1g121000, Vfaba.Hedin2.R1.1g138720, Vfaba.Hedin2.R1.1g218320, Vfaba.Hedin2.R1.1g221400, Vfaba.Hedin2.R1.1g303320, Vfaba.Hedin2.R1.1g361400, Vfaba.Hedin2.R1.1g361480, Vfaba.Hedin2.R1.2g112920, Vfaba.Hedin2.R1.3g046560, Vfaba.Hedin2.R1.4g150200, Vfaba.Hedin2.R1.Ung025440, Vfaba.Hedin2.R1.Ung025480

Pathway: Cytosolic glycolysis
Plant Reactome R-VFA-1119570; GO: glycolytic process (GO:0006096)

Part of: Carbohydrate metabolism